Solute transport > primary active transport > V-type ATPase complex > peripheral V1 subcomplex > subunit B
Marchantia polymorpha, MapMan bin assignment (PLAZA 5.0)

Identifier: 24.1.1.2.2
Parent bin: Solute transport > primary active transport > V-type ATPase complex > peripheral V1 subcomplex

Genes assigned to this bin (2):
- Mapoly0113s0041
- Mapoly0093s0019
